A KEGG organism pathway
Organism: Globicephala melas (long-finned pilot whale) (Eukaryotes > Animals > Mammals > Artiodactyla)
The steps and any description are KEGG's general ones. This genome's genes are matched to them by orthology.

[Interactions and regulation (reference wiring, genes placed by orthology)]
GSK3B has lost its interaction with CTNNB1.
CTNNB1 activates TCF7/TCF7L2/LEF1.
TCF7/TCF7L2/LEF1 induces expression of MYC and CCND1.
KRAS activates PIK3CA group (PIK3CA, PIK3CB, PIK3CD, PIK3R1, PIK3R3, PIK3R2), BRAF/RAF1/ARAF and RALGDS.
PIK3CA group activates AKT3/AKT2/AKT1.
AKT3/AKT2/AKT1 phosphorylates GSK3B, BAD and CASP9.
BRAF/RAF1/ARAF phosphorylates MAP2K1/MAP2K2.
MAP2K1/MAP2K2 phosphorylates MAPK1/MAPK3.
MAPK1/MAPK3 phosphorylates JUN, FOS and MYC.
MYC induces expression of CCND1.
FOS induces expression of CCND1.
JUN induces expression of CCND1.
RALGDS activates RALA/RALB.
RALA/RALB activates RAC1/RAC2/RHOA.
RAC1/RAC2/RHOA activates MAPK9/MAPK10/MAPK8.
The complex of TGFBR1 + TGFBR2 has lost its interaction with SMAD2/SMAD3.
SMAD2/SMAD3 binds SMAD4.
CASP3 activates DCC.
DCC has lost its interaction with the complex of CASP9 + APPL1.
The complex of CASP9 + APPL1 has lost its interaction with CASP3.
BAX inhibits BCL2.
EGF activates EGFR.
EGFR activates GRB2.
EGFR indirectly activates PIK3CA group.
GRB2 activates SOS2/SOS1/115853210 [SOS].
SOS2/SOS1/115853210 [SOS] activates HRAS/KRAS/NRAS.
HRAS/KRAS/NRAS activates BRAF/RAF1/ARAF.
BRAF/RAF1/ARAF activates MAP2K1/MAP2K2 by phosphorylation.
MAP2K1/MAP2K2 activates MAPK1/MAPK3 by phosphorylation.
PIK3CA group activates Phosphatidylinositol-3,4,5-trisphosphate.
Phosphatidylinositol-3,4,5-trisphosphate activates AKT3/AKT2/AKT1.
AKT3/AKT2/AKT1 activates MTOR.
MTOR activates RPS6KB2/RPS6KB1.
PMAIP1 inhibits BCL2.
BCL2L11 inhibits BCL2.
BAD inhibits BCL2.
BBC3 inhibits BCL2.
TP53 has lost its interaction with CDKN1A, GADD45G/GADD45B/GADD45A, BAX, BAK1, DDB2 and POLK.
TGFA activates EGFR.
EREG activates EGFR.
AREG activates EGFR.

[Genes]
PIK3CA (115856680): (RefSeq) phosphatidylinositol 4,5-bisphosphate 3-kinase catalytic subunit alpha isoform [K00922; EC 2.7.1.153]
PIK3CB (115862047): (RefSeq) phosphatidylinositol 4,5-bisphosphate 3-kinase catalytic subunit beta isoform isoform X1 [K00922; EC 2.7.1.153]
PIK3CD (115864996): (RefSeq) phosphatidylinositol 4,5-bisphosphate 3-kinase catalytic subunit delta isoform isoform X1 [K00922; EC 2.7.1.153]
APC2 (115846705): adenomatosis polyposis coli protein [K02085]
APC (115860246): adenomatosis polyposis coli protein [K02085]
CTNNB1 (115846904): catenin beta 1 [K02105]
AXIN1 (115861489): axin 1 [K02157]
BAD (115840597): Bcl-2-antagonist of cell death [K02158]
BAX (115862184): apoptosis regulator BAX [K02159]
BCL2 (115859314): apoptosis regulator Bcl-2 [K02161]
CASP3 (115839337): caspase 3 [K02187; EC 3.4.22.56]
TCF7 (115860129): transcription factor 7 [K02620]
PIK3R1 (115846155): (RefSeq) phosphatidylinositol 3-kinase regulatory subunit alpha isoform X1 [K02649]
PIK3R3 (115860360): (RefSeq) phosphatidylinositol 3-kinase regulatory subunit gamma isoform X1 [K02649]
PIK3R2 (115865378): (RefSeq) phosphatidylinositol 3-kinase regulatory subunit beta isoform X1 [K02649]
HRAS (115849552): (RefSeq) GTPase HRas isoform X1 [K02833]
GSK3B (115853832): glycogen synthase kinase 3 beta [K03083; EC 2.7.11.26]
SOS2 (115852266): son of sevenless [K03099]
115853210: son of sevenless [K03099]
SOS1 (115854101): son of sevenless [K03099]
POLK (115846799): DNA polymerase kappa [K03511; EC 2.7.7.7]
EGF (115857342): epidermal growth factor [K04357]
EGFR (115860975): epidermal growth factor receptor [K04361; EC 2.7.10.1]
GRB2 (115842619): (RefSeq) growth factor receptor-bound protein 2 isoform X1 [K04364]
BRAF (115851757): B-Raf proto-oncogene serine/threonine-protein kinase [K04365; EC 2.7.11.1]
RAF1 (115844121): RAF proto-oncogene serine/threonine-protein kinase [K04366; EC 2.7.11.1]
MAP2K1 (115862891): mitogen-activated protein kinase kinase 1 [K04368; EC 2.7.12.2]
MAP2K2 (115865036): mitogen-activated protein kinase kinase 2 [K04369; EC 2.7.12.2]
MAPK1 (115841907): mitogen-activated protein kinase 1/3 [K04371; EC 2.7.11.24]
MAPK3 (115861165): mitogen-activated protein kinase 1/3 [K04371; EC 2.7.11.24]
MYC (115863233): Myc proto-oncogene protein [K04377]
FOS (115839720): (RefSeq) protein c-Fos [K04379]
AXIN2 (115842748): axin 2 [K04385]
TGFBR2 (115838844): TGF-beta receptor type-2 [K04388; EC 2.7.11.30]
RAC1 (115846836): (RefSeq) ras-related C3 botulinum toxin substrate 1 [K04392]
CASP9 (115864256): caspase 9 [K04399; EC 3.4.22.62]
GADD45G (115840078): growth arrest and DNA-damage-inducible protein [K04402]
GADD45B (115846604): growth arrest and DNA-damage-inducible protein [K04402]
GADD45A (115858245): growth arrest and DNA-damage-inducible protein [K04402]
MAPK9 (115846189): mitogen-activated protein kinase 8/9/10 (c-Jun N-terminal kinase) [K04440; EC 2.7.11.24]
MAPK10 (115847309): mitogen-activated protein kinase 8/9/10 (c-Jun N-terminal kinase) [K04440; EC 2.7.11.24]
MAPK8 (115847633): mitogen-activated protein kinase 8/9/10 (c-Jun N-terminal kinase) [K04440; EC 2.7.11.24]
JUN (115860470): transcription factor AP-1 [K04448]
TP53 (115855875): tumor protein p53 [K04451]
AKT3 (115859512): RAC serine/threonine-protein kinase [K04456; EC 2.7.11.1]
AKT2 (115862431): RAC serine/threonine-protein kinase [K04456; EC 2.7.11.1]
AKT1 (115867161): RAC serine/threonine-protein kinase [K04456; EC 2.7.11.1]
TCF7L2 (115844969): transcription factor 7-like 2 [K04491]
LEF1 (115857233): lymphoid enhancer-binding factor 1 [K04492]
SMAD2 (115859231): mothers against decapentaplegic homolog 2 [K04500]
SMAD4 (115859257): mothers against decapentaplegic homolog 4 [K04501]
CCND1 (115840411): G1/S-specific cyclin-D1 [K04503]
RHOA (115858857): (RefSeq) transforming protein RhoA [K04513]
TGFBR1 (115838688): TGF-beta receptor type-1 [K04674; EC 2.7.11.30]
RPS6KB2 (115840455): ribosomal protein S6 kinase beta [K04688; EC 2.7.11.1]
RPS6KB1 (115866357): ribosomal protein S6 kinase beta [K04688; EC 2.7.11.1]
CDKN1A (115860762): cyclin-dependent kinase inhibitor 1A [K06625]
DCC (115859260): deleted in colorectal carcinoma [K06765]
MTOR (115864626): (RefSeq) serine/threonine-protein kinase mTOR [K07203; EC 2.7.11.1]
KRAS (115839163): (RefSeq) GTPase KRas isoform X2 [K07827]
NRAS (115859783): (RefSeq) GTPase NRas [K07828]
RALA (115860909): (RefSeq) ras-related protein Ral-A [K07834]
RALB (115848748): (RefSeq) ras-related protein Ral-B isoform X1 [K07835]
RAC2 (115852838): Ras-related C3 botulinum toxin substrate 2 [K07860]
RALGDS (115842950): ral guanine nucleotide dissociation stimulator [K08732]
APPL1 (115859008): (RefSeq) DCC-interacting protein 13-alpha isoform X1 [K08733]
MLH1 (115838883): DNA mismatch repair protein MLH1 [K08734]
MSH2 (115854032): DNA mismatch repair protein MSH2 [K08735]
MSH3 (115847231): DNA mismatch repair protein MSH3 [K08736]
MSH6 (115854026): DNA mismatch repair protein MSH6 [K08737]
115844869: cytochrome c-like [K08738]
TGFA (115864085): transforming growth factor, alpha [K08774]
ARAF (115848988): A-Raf proto-oncogene serine/threonine-protein kinase [K08845; EC 2.7.11.1]
AREG (115864418): (RefSeq) amphiregulin [K09782]
EREG (115864325): epiregulin [K09784]
PMAIP1 (115859301): phorbol-12-myristate-13-acetate-induced protein 1 [K10131]
BBC3 (115862248): Bcl-2-binding component 3 [K10132]
DDB2 (115857474): DNA damage-binding protein 2 [K10140]
TGFB1 (115862401): (RefSeq) transforming growth factor beta-1 proprotein isoform X1 [K13375]
TGFB2 (115859415): (RefSeq) transforming growth factor beta-2 proprotein isoform X1 [K13376]
TGFB3 (115839726): transforming growth factor beta-3 [K13377]
BAK1 (115860821): Bcl-2 homologous antagonist/killer [K14021]
BCL2L11 (115850040): Bcl-2-like protein 11 [K16341]
SMAD3 (115862878): mothers against decapentaplegic homolog 3 [K23605]

Name of this pathway: Colorectal cancer - Globicephala melas (long-finned pilot whale)
KEGG pathway gmf05210
Class: Human Diseases > Cancer: specific types
